L-phenylalanine biosynthesis in Pseudidiomarina taiwanensis

Class: Amino-acid biosynthesis. Proteins placed by automatic annotation (unreviewed entries).

Sub-pathway: phenylpyruvate from prephenate
Step 1 of 1: prephenate dehydratase (EC 4.2.1.51). Genes: CWI83_08110 (A0A432ZEJ1)
  prephenate + H(+) = 3-phenylpyruvate + CO2 + H2O [RHEA:21648]
